A KEGG organism pathway
Organism: Bacterioplanes sanyensis (Prokaryotes > Bacteria > other Gammaproteobacteria > Bacterioplanes)
Genes are placed on KEGG's reference pathway by orthology. The organism may not use every step.

Reactions:
Propenoyl-CoA <=> 3-Hydroxypropionyl-CoA. 3-Hydroxypropionyl-CoA <=> Propenoyl-CoA + H2O (R03045, EC 4.2.1.17). Catalysed by 3-hydroxyacyl-CoA dehydrogenase / enoyl-CoA hydratase / 3-hydroxybutyryl-CoA epimerase: CHH28_09885; 3-hydroxyacyl-CoA dehydrogenase / enoyl-CoA hydratase / 3-hydroxybutyryl-CoA epimerase / enoyl-CoA isomerase: CHH28_16105.
beta-Alanine => Pantothenate. ATP + (R)-Pantoate + beta-Alanine <=> AMP + Diphosphate + Pantothenate (R02473, EC 6.3.2.1). Catalysed by pantoate--beta-alanine ligase: CHH28_19445.
L-Aspartate => beta-Alanine. L-Aspartate <=> beta-Alanine + CO2 (R00489, EC 4.1.1.11). Catalysed by aspartate 1-decarboxylase: CHH28_19450.
3-Aminopropanal => beta-Alanine. 3-Aminopropanal + NAD+ + H2O <=> beta-Alanine + NADH + H+ (R00904, EC 1.2.1.3). Catalysed by aldehyde dehydrogenase (NAD+): CHH28_00815.
4-Aminobutyraldehyde => 4-Aminobutanoate. 4-Aminobutyraldehyde + NAD+ + H2O <=> 4-Aminobutanoate + NADH + H+ (R02549, EC 1.2.1.3). Catalysed by aldehyde dehydrogenase (NAD+): CHH28_00815.

Compounds on the reference map, across all species:
Acetyl-CoA; L-Aspartate; Malonyl-CoA; beta-Alanine; Propanoyl-CoA; Uracil; L-Histidine; 3-Oxopropanoate; Spermidine; 4-Aminobutanoate; Malonate; Carnosine; 5,6-Dihydrouracil; 4-Aminobutyraldehyde; Spermine; Propynoate; Pantothenate; Propenoyl-CoA; 1,3-Diaminopropane; 3-Hydroxypropanoate; N-Acetyl-beta-alanine; beta-Alanyl-N(pi)-methyl-L-histidine; beta-Alanyl-CoA; 3-Ureidopropionate; D-4'-Phosphopantothenate; Quinolinate; beta-Alanyl-L-arginine; beta-Alanyl-L-lysine; 3-Aminopropanal; 3-Hydroxypropionyl-CoA; beta-Nitropropanoate; 3-Aminopropiononitrile

Name of this pathway: beta-Alanine metabolism - Bacterioplanes sanyensis
KEGG pathway bsan00410
Class: Metabolism > Metabolism of other amino acids

Related pathways:
Fatty acid biosynthesis; Pyrimidine metabolism; Alanine, aspartate and glutamate metabolism; Arginine and proline metabolism; Cyanoamino acid metabolism; Propanoate metabolism; Pantothenate and CoA biosynthesis
